Pathway: Histidine metabolism - Marinomonas profundi
KEGG pathway mprf00340
Organism: Marinomonas profundi (Prokaryotes > Bacteria > other Gammaproteobacteria > Marinomonas)
Genes are placed on KEGG's reference pathway by orthology. The organism may not use every step.
Class: Metabolism > Amino acid metabolism

## Histidine biosynthesis, PRPP => histidine (module M00026, complete in this genome)
1) 5-Phospho-alpha-D-ribose 1-diphosphate <=> 1-(5-Phospho-D-ribosyl)-ATP. 1-(5-Phospho-D-ribosyl)-ATP + Diphosphate <=> ATP + 5-Phospho-alpha-D-ribose 1-diphosphate (R01071, EC 2.4.2.17). Catalysed by ATP phosphoribosyltransferase: J8N69_14000; ATP phosphoribosyltransferase regulatory subunit: J8N69_14555.
2) 1-(5-Phospho-D-ribosyl)-ATP => Phosphoribosyl-AMP. 1-(5-Phospho-D-ribosyl)-ATP + H2O <=> Phosphoribosyl-AMP + Diphosphate (R04035, EC 3.6.1.31). Catalysed by phosphoribosyl-ATP pyrophosphohydrolase: J8N69_10475.
3) Phosphoribosyl-AMP => 5-(5-Phospho-D-ribosylaminoformimino)-1-(5-phosphoribosyl)-imidazole-4-carboxamide. Phosphoribosyl-AMP + H2O <=> 5-(5-Phospho-D-ribosylaminoformimino)-1-(5-phosphoribosyl)-imidazole-4-carboxamide (R04037, EC 3.5.4.19). Catalysed by phosphoribosyl-AMP cyclohydrolase: hisI (J8N69_16965).
4) 5-(5-Phospho-D-ribosylaminoformimino)-1-(5-phosphoribosyl)-imidazole-4-carboxamide <=> N-(5'-Phospho-D-1'-ribulosylformimino)-5-amino-1-(5''-phospho-D-ribosyl)-4-imidazolecarboxamide (R04640, EC 5.3.1.16). Catalysed by phosphoribosylformimino-5-aminoimidazole carboxamide ribotide isomerase: hisA (J8N69_13755).
5) N-(5'-Phospho-D-1'-ribulosylformimino)-5-amino-1-(5''-phospho-D-ribosyl)-4-imidazolecarboxamide => D-erythro-1-(Imidazol-4-yl)glycerol 3-phosphate. N-(5'-Phospho-D-1'-ribulosylformimino)-5-amino-1-(5''-phospho-D-ribosyl)-4-imidazolecarboxamide + L-Glutamine <=> D-erythro-1-(Imidazol-4-yl)glycerol 3-phosphate + 1-(5'-Phosphoribosyl)-5-amino-4-imidazolecarboxamide + L-Glutamate (R04558, EC 4.3.2.10). Catalysed by imidazole glycerol-phosphate synthase subunit HisF: hisF (J8N69_05130); imidazole glycerol-phosphate synthase subunit HisH: hisH (J8N69_05125).
6) D-erythro-1-(Imidazol-4-yl)glycerol 3-phosphate => 3-(Imidazol-4-yl)-2-oxopropyl phosphate. D-erythro-1-(Imidazol-4-yl)glycerol 3-phosphate <=> 3-(Imidazol-4-yl)-2-oxopropyl phosphate + H2O (R03457, EC 4.2.1.19). Catalysed by imidazoleglycerol-phosphate dehydratase: hisB (J8N69_05120).
7) 3-(Imidazol-4-yl)-2-oxopropyl phosphate <=> L-Histidinol phosphate. L-Histidinol phosphate + 2-Oxoglutarate <=> 3-(Imidazol-4-yl)-2-oxopropyl phosphate + L-Glutamate (R03243, EC 2.6.1.9). Catalysed by histidinol-phosphate aminotransferase: J8N69_12335.
8) L-Histidinol phosphate => L-Histidinol. L-Histidinol phosphate + H2O <=> L-Histidinol + Orthophosphate (R03013, EC 3.1.3.15). Catalysed by histidinol-phosphatase: J8N69_04825.
9) L-Histidinol => L-Histidinal. L-Histidinol + NAD+ <=> L-Histidinal + NADH + H+ (R03012, EC 1.1.1.23). Catalysed by histidinol dehydrogenase: hisD (J8N69_14005).
10) L-Histidinal => L-Histidine. L-Histidinal + H2O + NAD+ <=> L-Histidine + NADH + H+ (R01163, EC 1.1.1.23). Catalysed by histidinol dehydrogenase: hisD.

## Histidine degradation, histidine => N-formiminoglutamate => glutamate (module M00045, complete in this genome)
1) L-Histidine => Urocanate. L-Histidine <=> Urocanate + Ammonia (R01168, EC 4.3.1.3). Catalysed by histidine ammonia-lyase: hutH (J8N69_05900).
2) Urocanate => 4-Imidazolone-5-propanoate. 4-Imidazolone-5-propanoate <=> Urocanate + H2O (R02914, EC 4.2.1.49). Catalysed by urocanate hydratase: hutU (J8N69_05905).
3) 4-Imidazolone-5-propanoate => N-Formimino-L-glutamate. 4-Imidazolone-5-propanoate + H2O <=> N-Formimino-L-glutamate (R02288, EC 3.5.2.7). Catalysed by imidazolonepropionase: J8N69_05895.
4) N-Formimino-L-glutamate => N-Formyl-L-glutamate. N-Formimino-L-glutamate + H2O <=> N-Formyl-L-glutamate + Ammonia (R02286, EC 3.5.3.13). Catalysed by formimidoylglutamate deiminase: J8N69_05910.
5) N-Formyl-L-glutamate => L-Glutamate. N-Formyl-L-glutamate + H2O <=> Formate + L-Glutamate (R00525, EC 3.5.1.68). Catalysed by N-formylglutamate deformylase: hutG (J8N69_05890).

## Further reactions
L-Glutamate + L-Cysteine => gamma-L-Glutamyl-L-cysteine. ATP + L-Glutamate + L-Cysteine <=> ADP + Orthophosphate + gamma-L-Glutamyl-L-cysteine (R00894, EC 6.3.2.2). Catalysed by glutamate---cysteine ligase: J8N69_04370.

## Compounds on the reference map, across all species
L-Glutamate; 2-Oxoglutarate; L-Aspartate; 5-Phospho-alpha-D-ribose 1-diphosphate; L-Histidine; Carnosine; Histamine; N-Formimino-L-glutamate; Urocanate; L-Histidinol; N-Formyl-L-aspartate; N-Formyl-L-glutamate; L-Histidinol phosphate; N(pi)-Methyl-L-histidine; beta-Alanyl-N(pi)-methyl-L-histidine; 3-(Imidazol-4-yl)-2-oxopropyl phosphate; L-Histidinal; 1-(5-Phospho-D-ribosyl)-ATP; Phosphoribosyl-AMP; Imidazole-4-acetate; Imidazol-5-yl-pyruvate; N-Formimino-L-aspartate; 4-Imidazolone-5-propanoate; 1-(5-Phosphoribosyl)imidazole-4-acetate; D-erythro-1-(Imidazol-4-yl)glycerol 3-phosphate; 1-(5'-Phosphoribosyl)-5-amino-4-imidazolecarboxamide; 5-(5-Phospho-D-ribosylaminoformimino)-1-(5-phosphoribosyl)-imidazole-4-carboxamide; N-(5'-Phospho-D-1'-ribulosylformimino)-5-amino-1-(5''-phospho-D-ribosyl)-4-imidazolecarboxamide; N-Methylhistamine; Imidazole-4-acetaldehyde; (1-Ribosylimidazole)-4-acetate; 4-Imidazolone-5-acetate; 4-(beta-Acetylaminoethyl)imidazole; Hydantoin-5-propionate; Imidazole lactate; Ergothioneine; Thiourocanic acid; 4-Oxoglutaramate; Hercynine; Methylimidazole acetaldehyde; Methylimidazoleacetic acid; N-Carbamyl-L-glutamate; Isoglutamine; Formylisoglutamine; Dihydrourocanate; S-(Hercyn-2-yl)-L-cysteine S-oxide; gamma-L-Glutamyl-S-(hercyn-2-yl)-L-cysteine S-oxide

## Modules complete in this genome
Histidine biosynthesis, PRPP => histidine (M00026)
Histidine degradation, histidine => N-formiminoglutamate => glutamate (M00045)

## Related pathways
Pentose phosphate pathway; Purine metabolism; Alanine, aspartate and glutamate metabolism
